Organism: Musa acuminata
Source: MapMan bin assignment (PLAZA 5.0)

Genes assigned to this bin (2):
- Ma09_g27520
- Ma09_g27530

MapMan bin: Cell cycle organisation > DNA replication > preinitiation > MCM replicative DNA helicase complex > component MCM2
Identifier: 13.2.1.2.1
Parent bin: Cell cycle organisation > DNA replication > preinitiation > MCM replicative DNA helicase complex
